Pathway: Porphyrin metabolism - Mercenaria mercenaria (northern quahog)
KEGG pathway mmer00860
Organism: Mercenaria mercenaria (northern quahog) (Eukaryotes > Animals > other Protostomes > Mollusks)
Genes are placed on KEGG's reference pathway by orthology. The organism may not use every step.
Class: Metabolism > Metabolism of cofactors and vitamins

Heme biosynthesis, animals and fungi, glycine => heme (module M00868, complete in this genome):
Step 1: Glycine => 5-Aminolevulinate. Succinyl-CoA + Glycine <=> 5-Aminolevulinate + CoA + CO2 (R00830, EC 2.3.1.37). Catalysed by 5-aminolevulinate synthase: 123528624.
Step 2: 5-Aminolevulinate => Porphobilinogen. 2 5-Aminolevulinate <=> Porphobilinogen + 2 H2O (R00036, EC 4.2.1.24). Catalysed by porphobilinogen synthase: 123547513.
Step 3: Porphobilinogen => Hydroxymethylbilane. 4 Porphobilinogen + H2O <=> Hydroxymethylbilane + 4 Ammonia (R00084, EC 2.5.1.61). Catalysed by hydroxymethylbilane synthase: 123559954.
Step 4: Hydroxymethylbilane => Uroporphyrinogen III. Hydroxymethylbilane <=> Uroporphyrinogen III + H2O (R03165, EC 4.2.1.75). Catalysed by uroporphyrinogen-III synthase: 123547446.
Step 5: Uroporphyrinogen III => Coproporphyrinogen III. Uroporphyrinogen III <=> Coproporphyrinogen III + 4 CO2 (R03197, EC 4.1.1.37). Catalysed by uroporphyrinogen decarboxylase: 123524034.
Step 6: Coproporphyrinogen III => Protoporphyrinogen IX. Coproporphyrinogen III + Oxygen <=> Protoporphyrinogen IX + 2 CO2 + 2 H2O (R03220, EC 1.3.3.3). Catalysed by coproporphyrinogen III oxidase: 123551219.
Step 7: Protoporphyrinogen IX => Protoporphyrin. Protoporphyrinogen IX + 3 Oxygen <=> Protoporphyrin + 3 Hydrogen peroxide (R03222, EC 1.3.3.4). Catalysed by protoporphyrinogen/coproporphyrinogen III oxidase: 123542308.
Step 8: Protoporphyrin => Heme. Protoporphyrin + Fe2+ <=> Heme + 2 H+ (R00310, EC 4.98.1.1). Catalysed by protoporphyrin/coproporphyrin ferrochelatase: 128548578.

Heme biosynthesis, bacteria, glutamyl-tRNA => coproporphyrin III => heme (module M00926, partly present):
Step 1: L-Glutamyl-tRNA(Glu) => (S)-4-Amino-5-oxopentanoate. Reaction R04109. No gene is listed for this step.
Step 2: (S)-4-Amino-5-oxopentanoate => 5-Aminolevulinate. Reaction R02272. No gene is listed for this step.
Step 3: 5-Aminolevulinate => Porphobilinogen. Reaction R00036 (123547513), as in step 2 of module M00868.
Step 4: Porphobilinogen => Hydroxymethylbilane. Reaction R00084 (123559954), as in step 3 of module M00868.
Step 5: Hydroxymethylbilane => Uroporphyrinogen III. Reaction R03165 (123547446), as in step 4 of module M00868.
Step 6: Uroporphyrinogen III => Coproporphyrinogen III. Reaction R03197 (123524034), as in step 5 of module M00868.
Step 7: Coproporphyrinogen III => Coproporphyrin III. Coproporphyrinogen III + 3 Oxygen <=> Coproporphyrin III + 3 Hydrogen peroxide (R04178, EC 1.3.3.15). Catalysed by protoporphyrinogen/coproporphyrinogen III oxidase: 123542308.
Step 8: Coproporphyrin III => Fe-coproporphyrin III. Fe-coproporphyrin III + 2 H+ <=> Coproporphyrin III + Fe2+ (R11329, EC 4.99.1.9). Catalysed by protoporphyrin/coproporphyrin ferrochelatase: 128548578.
Step 9: Fe-coproporphyrin III => Heme. Reaction R11522. No gene is listed for this step.

Further reactions:
  L-Glutamate => L-Glutamyl-tRNA(Glu). tRNA(Glu) + L-Glutamate + ATP <=> L-Glutamyl-tRNA(Glu) + Diphosphate + AMP (R05578, EC 6.1.1.17). Catalysed by glutamyl-tRNA synthetase: 123554132; bifunctional glutamyl/prolyl-tRNA synthetase: 123526771.
  Cob(II)yrinate a,c diamide => Adenosyl cobyrinate a,c diamide. 2 ATP + 2 Cob(II)yrinate a,c diamide + [Reduced NADPH---hemoprotein reductase] <=> 2 Triphosphate + 2 Adenosyl cobyrinate a,c diamide + [Oxidized NADPH---hemoprotein reductase] (R12184, EC 2.5.1.17). Catalysed by cob(I)alamin adenosyltransferase: 123534201.
  Cob(I)yrinate a,c diamide => Adenosyl cobyrinate a,c diamide. Cob(I)yrinate a,c diamide + ATP <=> Adenosyl cobyrinate a,c diamide + Triphosphate (R05220, EC 2.5.1.17). Catalysed by cob(I)alamin adenosyltransferase: 123534201.
  Uroporphyrinogen I => Coproporphyrinogen I. Uroporphyrinogen I <=> Coproporphyrinogen I + 4 CO2 (R04972, EC 4.1.1.37). Catalysed by uroporphyrinogen decarboxylase: 123524034.
  Chlorophyll a => Chlorophyllide. Chlorophyll a + H2O <=> Chlorophyllide + Phytol (R05618, EC 3.1.1.14). Catalysed by chlorophyllase: 123550267.
  Chlorophyll b => Chlorophyllide b. Chlorophyll b + H2O <=> Chlorophyllide b + Phytol (R09068, EC 3.1.1.14). Catalysed by chlorophyllase: 123550267.
  Fe2+ => Fe3+. Oxygen + 4 Fe2+ + 4 H+ <=> 4 Fe3+ + 2 H2O (R00078, EC 1.16.3.1). Catalysed by ferritin heavy chain: 123528690, 123546004, 123546624, 123551633; ceruloplasmin: 123542482; hephaestin: 123547025, 123558563, 123564785, 123564793; frataxin: 123566403.
  Biliverdin => Bilirubin. Bilirubin + NAD+ <=> Biliverdin + NADH + H+ (R02391, EC 1.3.1.24). Catalysed by biliverdin reductase: 123552301.
  Bilirubin beta-diglucuronide => D-Urobilinogen. Bilirubin beta-diglucuronide + 2 H2O + 3 Reduced acceptor <=> D-Urobilinogen + 2 D-Glucuronate + 3 Acceptor (R04979, EC 3.2.1.31). Catalysed by beta-glucuronidase: 123533402, 123533553.
  Biliverdin => Bilirubin. Bilirubin + NADP+ <=> Biliverdin + NADPH + H+ (R02393, EC 1.3.1.24). Catalysed by biliverdin reductase: 123552301.
  Heme => Cytochrome c. Cytochrome c <=> Apocytochrome c + Heme (R02480, EC 4.4.1.17). Catalysed by cytochrome c heme-lyase: 123525675.
  Heme => Heme O. Heme + H2O + trans,trans-Farnesyl diphosphate <=> Heme O + Diphosphate (R07411, EC 2.5.1.141). Catalysed by heme o synthase: 123564101.
  Heme O => Heme A. Heme O + H2O + 2 Acceptor <=> Heme A + 2 Reduced acceptor (R07412, EC 1.17.99.9). Catalysed by heme a synthase: 123546924.
  Cob(I)alamin => Cobamide coenzyme. ATP + Cob(I)alamin <=> Triphosphate + Cobamide coenzyme (R01492, EC 2.5.1.17). Catalysed by cob(I)alamin adenosyltransferase: 123534201.
  Cobinamide => Adenosyl cobinamide. ATP + Cobinamide <=> Triphosphate + Adenosyl cobinamide (R07268, EC 2.5.1.17). Catalysed by cob(I)alamin adenosyltransferase: 123534201.

Modules complete in this genome:
  Heme biosynthesis, animals and fungi, glycine => heme (M00868)
